# Vitamin B6 metabolism - Ensifer sp. PDNC004
KEGG pathway enp00750
Organism: Ensifer sp. PDNC004 (Prokaryotes > Bacteria > Alphaproteobacteria > Ensifer)
Projected from a reference pathway through KEGG orthologs, so not all of it need apply to this organism.
Class: Metabolism > Metabolism of cofactors and vitamins

Pyridoxal phosphate biosynthesis, erythrose-4P => pyridoxal-P (module M00124, partly present)
1) D-Erythrose 4-phosphate <=> 4-Phospho-D-erythronate. Reaction R01825. No gene is listed for this step.
2) 4-Phospho-D-erythronate <=> 2-Oxo-3-hydroxy-4-phosphobutanoate. Reaction R04210. No gene is listed for this step.
3) 2-Oxo-3-hydroxy-4-phosphobutanoate <=> O-Phospho-4-hydroxy-L-threonine. O-Phospho-4-hydroxy-L-threonine + 2-Oxoglutarate <=> 2-Oxo-3-hydroxy-4-phosphobutanoate + L-Glutamate (R05085, EC 2.6.1.52). Catalysed by phosphoserine aminotransferase: JVX98_25570.
4) O-Phospho-4-hydroxy-L-threonine => 2-Amino-3-oxo-4-phosphonooxybutyrate. O-Phospho-4-hydroxy-L-threonine + NAD+ <=> 2-Amino-3-oxo-4-phosphonooxybutyrate + NADH + H+ (R05681, EC 1.1.1.262). Catalysed by 4-hydroxythreonine-4-phosphate dehydrogenase: JVX98_06985, pdxA (JVX98_16220).
5) 2-Amino-3-oxo-4-phosphonooxybutyrate => 3-Amino-2-oxopropyl phosphate. 2-Amino-3-oxo-4-phosphonooxybutyrate <=> 3-Amino-2-oxopropyl phosphate + CO2 (R07406, EC 1.1.1.262). Catalysed by 4-hydroxythreonine-4-phosphate dehydrogenase: JVX98_06985, pdxA.
6) 3-Amino-2-oxopropyl phosphate => Pyridoxine phosphate. 3-Amino-2-oxopropyl phosphate + 1-Deoxy-D-xylulose 5-phosphate <=> Pyridoxine phosphate + Orthophosphate + 2 H2O (R05838, EC 2.6.99.2). Catalysed by pyridoxine 5-phosphate synthase: JVX98_09235.
7) Pyridoxine phosphate => Pyridoxal phosphate. Pyridoxine phosphate + Oxygen <=> Hydrogen peroxide + Pyridoxal phosphate (R00278, EC 1.4.3.5). Catalysed by pyridoxamine 5'-phosphate oxidase: pdxH (JVX98_17815).

Further reactions
  O-Phospho-4-hydroxy-L-threonine => 4-Hydroxy-L-threonine. O-Phospho-4-hydroxy-L-threonine + H2O <=> 4-Hydroxy-L-threonine + Orthophosphate (R05086, EC 4.2.3.1). Catalysed by threonine synthase: JVX98_17670.
  Pyridoxine <=> Pyridoxal. Pyridoxine + Oxygen <=> Pyridoxal + Hydrogen peroxide (R01711, EC 1.4.3.5). Catalysed by pyridoxamine 5'-phosphate oxidase: pdxH.
  Pyridoxamine phosphate => Pyridoxal phosphate. Pyridoxamine phosphate + H2O + Oxygen <=> Pyridoxal phosphate + Ammonia + Hydrogen peroxide (R00277, EC 1.4.3.5). Catalysed by pyridoxamine 5'-phosphate oxidase: pdxH.
  Pyridoxamine <=> Pyridoxal. Pyridoxamine + H2O + Oxygen <=> Pyridoxal + Ammonia + Hydrogen peroxide (R01710, EC 1.4.3.5). Catalysed by pyridoxamine 5'-phosphate oxidase: pdxH.
